A KEGG organism pathway
Organism: Anopheles coustani (Eukaryotes > Animals > Insects > Diptera)
Derived from the reference map by orthology, which does not show that the pathway is active here.
Only part of this genome's gene assignments is listed here.

Reactions
(Glc)3 (GlcNAc)2 (Man)9 (PP-Dol)1 + Protein asparagine => Dolichyl diphosphate + (Glc)3 (GlcNAc)2 (Man)9 (Asn)1. Protein asparagine + G00008 <=> Dolichyl diphosphate + G00009 (R05976, EC 2.4.99.18). Catalysed by dolichyl-diphosphooligosaccharide---protein glycosyltransferase subunit 4: 131263473; dolichyl-diphosphooligosaccharide---protein glycosyltransferase: Stt3A (131268624); dolichyl-diphosphooligosaccharide---protein glycosyltransferase subunit 1 (ribophorin I): 131262672; dolichyl-diphosphooligosaccharide---protein glycosyltransferase subunit 2 (ribophorin II): OstDelta (131266278); dolichyl-diphosphooligosaccharide---protein glycosyltransferase subunit DAD1/OST2: Dad1 (131261962); dolichyl-diphosphooligosaccharide---protein glycosyltransferase subunit DDOST/WBP1: Ost48 (131267057); dolichyl-diphosphooligosaccharide---protein glycosyltransferase subunit MAGT1/TUSC3: Ostgamma (131263186); oligosaccharyltransferase complex subunit OSTC: 131262705; transmembrane protein 258: kud (131263218); dolichyl-diphosphooligosaccharide--protein glycosyltransferase subunit KCP2: 131272298.
(GlcNAc)2 (Man)9 (Asn)1 => (GlcNAc)2 (Man)8 (Asn)1. H2O + G00011 <=> D-Mannose + G10694 (R06722, EC 3.2.1.209). Catalysed by endoplasmic reticulum Man9GlcNAc2 1,2-alpha-mannosidase: alpha-Man-Ib (131260101).
(GlcNAc)2 (Man)8 (Asn)1 => (GlcNAc)2 (Man)5 (Asn)1. G10694 + 3 H2O <=> G00012 + 3 D-Mannose (R12479, EC 3.2.1.113). Catalysed by mannosyl-oligosaccharide alpha-1,2-mannosidase: alpha-Man-Ia (131269404).
(GlcNAc)2 (Man)5 (Asn)1 => (GlcNAc)3 (Man)5 (Asn)1. UDP-N-acetyl-D-glucosamine + G00012 <=> UDP + G00013 (R05983, EC 2.4.1.101). Catalysed by alpha-1,3-mannosyl-glycoprotein beta-1,2-N-acetylglucosaminyltransferase: 131265567.
(GlcNAc)3 (Man)5 (Asn)1 => (GlcNAc)3 (Man)3 (Asn)1. G00013 + 2 H2O <=> G00014 + 2 alpha-D-Mannose (R05984, EC 3.2.1.114). Catalysed by alpha-mannosidase II: alpha-Man-IIa (131260710).
(GlcNAc)3 (Man)3 (Asn)1 => (GlcNAc)4 (Man)3 (Asn)1. UDP-N-acetyl-D-glucosamine + G00014 <=> UDP + G00015 (R05985, EC 2.4.1.143). Catalysed by alpha-1,6-mannosyl-glycoprotein beta-1,2-N-acetylglucosaminyltransferase: Mgat2 (131272145).
(GlcNAc)4 (Man)3 (Asn)1 => Core fucose. GDP-L-fucose + G00015 <=> GDP + Core fucose (R05988, EC 2.4.1.68). Catalysed by glycoprotein 6-alpha-L-fucosyltransferase: FucT6 (131260985).
(GlcNAc)4 (Man)3 (Xyl)1 (Asn)1 => (GlcNAc)4 (LFuc)1 (Man)3 (Xyl)1 (Asn)1. GDP-L-fucose + G00179 <=> GDP + G13056 (R09318, EC 2.4.1.214). Catalysed by glycoprotein 3-alpha-L-fucosyltransferase: FucTA (131272805).
(GlcNAc)3 (Man)3 (Asn)1 => (GlcNAc)3 (LFuc)1 (Man)3 (Asn)1. GDP-L-fucose + G00014 <=> GDP + G10770 (R09319, EC 2.4.1.68). Catalysed by glycoprotein 6-alpha-L-fucosyltransferase: FucT6.
(Gal)1 (GlcNAc)3 (LFuc)1 (Man)3 (Asn)1 => (Gal)1 (GlcNAc)2 (LFuc)1 (Man)3 (Asn)1. G13057 + H2O <=> N-Acetyl-D-glucosamine + G13058 (R09323, EC 3.2.1.52). Catalysed by hexosaminidase: 131272242.
(GlcNAc)3 (LFuc)1 (Man)3 (Asn)1 => (GlcNAc)3 (LFuc)2 (Man)3. GDP-L-fucose + G10770 <=> GDP + G05477 (R11318, EC 2.4.1.214). Catalysed by glycoprotein 3-alpha-L-fucosyltransferase: FucTA.
(GlcNAc)3 (LFuc)2 (Man)3 => (GlcNAc)2 (LFuc)2 (Man)3 (Asn)1. G05477 + H2O <=> G10920 + N-Acetyl-D-glucosamine (R11317, EC 3.2.1.52). Catalysed by beta-hexosaminidase Fdl: 131262902.
UDP-N-acetyl-D-glucosamine + N-Acetyl-D-glucosaminyldiphosphodolichol <=> UDP + N,N'-Chitobiosyldiphosphodolichol (R05970, EC 2.4.1.141). Catalysed by beta-1,4-N-acetylglucosaminyltransferase: Alg13 (131258666); beta-1,4-N-acetylglucosaminyltransferase: Alg14 (131259873).
GDP-D-mannose + N,N'-Chitobiosyldiphosphodolichol <=> GDP + G00003 (R05972, EC 2.4.1.142). Catalysed by beta-1,4-mannosyltransferase: Alg1 (131272834).
GDP-D-mannose + G00003 <=> GDP + G00004 (R05973, EC 2.4.1.132). Catalysed by alpha-1,3/alpha-1,6-mannosyltransferase: Alg2 (131269915).
UDP-N-acetyl-D-glucosamine + G00015 <=> UDP + G00020 (R05987, EC 2.4.1.145). Catalysed by alpha-1,3-mannosylglycoprotein beta-1,4-N-acetylglucosaminyltransferase A/B: Mgat4a (131262664).
G00005 + GDP-D-mannose <=> G10526 + GDP (R06127, EC 2.4.1.131). Catalysed by alpha-1,2-mannosyltransferase: Alg11 (131260218).
G10526 + GDP-D-mannose <=> G00006 + GDP (R06128, EC 2.4.1.131). Catalysed by alpha-1,2-mannosyltransferase: Alg11.
GDP-D-mannose + G00004 <=> GDP + G00005 (R06238, EC 2.4.1.257). Catalysed by alpha-1,3/alpha-1,6-mannosyltransferase: Alg2.
Dolichyl phosphate D-mannose + G00006 <=> Dolichyl phosphate + G10595 (R06258, EC 2.4.1.258). Catalysed by alpha-1,3-mannosyltransferase: Alg3 (131266998).
Dolichyl phosphate D-mannose + G10596 <=> Dolichyl phosphate + G10597 (R06260, EC 2.4.1.260). Catalysed by alpha-1,6-mannosyltransferase: Alg12 (131268671).
Dolichyl phosphate D-mannose + G10597 <=> Dolichyl phosphate + G00007 (R06261, EC 2.4.1.261). Catalysed by alpha-1,2-mannosyltransferase: Alg9 (131272535).

Interactions and regulation (reference wiring, genes placed by orthology)
Key: -> activation, -| inhibition, => induced expression, =| repressed expression, --- binding, -+- dissociation, ..> indirect effect, -/- lost interaction, ... state change.
alpha-Man-Ib is linked to alpha-Man-Ia (relation type not given)
alpha-Man-Ia is linked to 131265567 [MGAT1] (relation type not given)
131265567 [MGAT1] is linked to alpha-Man-IIa (relation type not given)
alpha-Man-IIa is linked to Mgat2 (relation type not given)
FucTA is linked to Hexo1 (relation type not given)

Other genes on the map
Hexo1 (131266448): chitooligosaccharidolytic beta-N-acetylglucosaminidase [K12373; EC 3.2.1.52]

Name of this pathway: Various types of N-glycan biosynthesis - Anopheles coustani
KEGG pathway acos00513
Class: Metabolism > Glycan biosynthesis and metabolism

Modules complete in this genome
N-glycosylation by oligosaccharyltransferase (M00072)
